EMBL GEMs Kiloniella laminariae DSM 19542: Valine, leucine and isoleucine degradation
Organism: Kiloniella laminariae DSM 19542
7 reactions and 8 genes.
The model file names no subsystems; reactions are grouped by the subsystem or pathway that their identifiers have in BiGG, VMH, KEGG or MetaCyc, so a group may be only a fragment of its pathway.

1. 3-hydroxyacyl-CoA dehydratase (3-hydroxyisobutyryl-CoA) (mitochondria) (ECOAH12), EC 4.2.1.17
   H2O + 2-Methylprop-2-enoyl-CoA -> (S)-3-Hydroxyisobutyryl-CoA  (cytosol)

2. 2 Methylprop 2 enoyl CoA  2 Methylbut 2 enoyl CoA (ECOAH9ir), EC 4.2.1.17
   H2O + Trans-2-Methylbut-2-enoyl-CoA <-> (S)-3-Hydroxy-2-methylbutyryl-CoA  (cytosol)
   Genes: WP_020591896.1

3. 3 hydroxyacyl CoA dehydrogenase  2 Methylacetoacetyl CoA (HACD9), EC 1.1.1.35
   Nicotinamide adenine dinucleotide + (S)-3-Hydroxy-2-methylbutyryl-CoA <-> H+ + Nicotinamide adenine dinucleotide - reduced + 2-Methyl-3-acetoacetyl-CoA  (cytosol)
   Genes: WP_020592484.1

4. 2-Methylacetyl-CoA thiolase (MACCOAT), EC 2.3.1.9
   Coenzyme A + 2-Methyl-3-acetoacetyl-CoA -> Acetyl-CoA + Propanoyl-CoA  (cytosol)
   Genes: WP_020590911.1 or WP_020592483.1

5. 2-oxoisovalerate dehydrogenase (acylating; 4-methyl-2-oxopentaoate) (OIVD1r), EC 1.2.1.25
   4-Methyl-2-oxopentanoate + Coenzyme A + Nicotinamide adenine dinucleotide -> CO2 + Nicotinamide adenine dinucleotide - reduced + Isovaleryl-CoA  (cytosol)
   Genes: WP_020592143.1 and WP_020592145.1 and WP_020592146.1 and WP_026261423.1

6. 2-oxoisovalerate dehydrogenase (acylating; 3-methyl-2-oxobutanoate) (OIVD2), EC 1.2.1.25
   3-Methyl-2-oxobutanoate + Coenzyme A + Nicotinamide adenine dinucleotide -> CO2 + Nicotinamide adenine dinucleotide - reduced + Isobutyryl-CoA  (cytosol)
   Genes: WP_020592143.1 and WP_020592145.1 and WP_020592146.1 and WP_026261423.1

7. 2-oxoisovalerate dehydrogenase (acylating; 3-methyl-2-oxopentanoate) (OIVD3), EC 1.2.1.25
   (S)-3-Methyl-2-oxopentanoate + Coenzyme A + Nicotinamide adenine dinucleotide -> CO2 + Nicotinamide adenine dinucleotide - reduced + 2-Methylbutanoyl-CoA  (cytosol)
   Genes: WP_020592143.1 and WP_020592145.1 and WP_020592146.1 and WP_026261423.1